512402.5 (emmamglass/ProbioticsAndWomensHealth): Thiamine metabolism
Organism: Mycobacterium heraklionense
9 reactions and 9 genes.
The model file names no subsystems; reactions are grouped by the subsystem or pathway that their identifiers have in BiGG, VMH, KEGG or MetaCyc, so a group may be only a fragment of its pathway.
Identifiers like mmin:MMIN_01340 are KEGG genes, often of other species, which seem to stand in for this genome's matching genes.

reaction | equation | compartment | EC | gene rule | PMID
rxn27845_c: 1-Deoxy-D-Xylulose-5-Phosphate Synthase | Glyceraldehyde3-phosphate + Pyruvate + H+ => 1-deoxy-D-xylulose5-phosphate + CO2 | cytosol | 2.2.1.7 | mmin:MMIN_01340 | -
rxn32104_c: Thiamin Hydrolase | Toxopyrimidine + 4-Methyl-5--2-hydroxyethyl-thiazole => H2O + Thiamin | cytosol | 3.5.99.2 | mhib:MHIB_21620 | -
rxn28046_c: Hydroxymethylpyrimidine Kinase (Phosphorylating) | ATP + Toxopyrimidine <=> ADP + H+ + 4-Amino-5-phosphomethyl-2-methylpyrimidine | cytosol | 2.7.1.49 | mhib:MHIB_39240 | -
rxn28109_c: Hydroxymethylpyrimidine Phosphokinase | 4-Amino-5-phosphomethyl-2-methylpyrimidine + ATP <=> 4-Amino-2-methyl-5-diphosphomethylpyrimidine + ADP | cytosol | 2.7.4.7 | mhib:MHIB_39240 | -
rxn29006_c: Tmp-Ppase | 4-Methyl-5--2-phosphoethyl-thiazole + H+ + 4-Amino-2-methyl-5-diphosphomethylpyrimidine <=> PPi + Thiamine phosphate | cytosol | 2.5.1.3 | mmin:MMIN_21050 | -
rxn33098_c: Rxnqt-4191.D | Thiamine phosphate + H2O => Thiamin + Phosphate + H+ | cytosol | 3.1.3.-, 3.1.3.100, 3.1.3.2 | psuu:Psuf_007680 or llm:llmg_1854 or mhib:MHIB_23720 | -
rxn31790_c: Thiamin Diphosphate Phosphohydrolase | H2O + TPP <=> Phosphate + H+ + Thiamine phosphate | cytosol | 3.6.1.15 | psuu:Psuf_007680 or mhib:MHIB_23720 | -
rxn38718_c: ATP:thiamin-phosphate phosphotransferase | ATP + Thiamine phosphate => ADP + TPP | cytosol | 2.7.4.16 | mmin:MMIN_03810 | -
rxn07295_c: glycine oxidase | Glycine => Iminoglycine + 2 H+ | cytosol | 1.4.3.19 | mmin:MMIN_21060 | -

Genes: mmin:MMIN_01340, psuu:Psuf_007680, llm:llmg_1854, mhib:MHIB_23720, mhib:MHIB_21620, mhib:MHIB_39240, mmin:MMIN_21050, mmin:MMIN_21060, mmin:MMIN_03810